Organism: Prunus persica
Source: PpersicaCyc enzyme list, placed on PMN pathways by enzyme name (computationally predicted pathway/genome database)

Steps:
1. castasterone + 3'-phosphoadenylyl-sulfate => a castasterone-sulfate + adenosine 3',5'-bisphosphate (EC 2.8.2)
   no enzyme is linked to this step in the database
2. brassinolide + 3'-phosphoadenylyl-sulfate => a brassinolide sulfate + adenosine 3',5'-bisphosphate (EC 2.8.2)
   no enzyme is linked to this step in the database
3. brassinolide + UDP-α-D-glucose => brassinolide-23-O-glucoside + UDP + H+ (EC 2.4.1)
   no enzyme is linked to this step in the database
4. castasterone + UDP-α-D-glucose => castasterone-23-O-glucoside + UDP + H+ (EC 2.4.1)
   no enzyme is linked to this step in the database
5. brassinolide + dioxygen + a reduced two electron carrier => 26-hydroxybrassinolide + H2O + an oxidized electron carrier
   enzyme: brassinolide C-26 hydroxylase, encoded by Prupe.1G291100, Prupe.1G534600, Prupe.2G295800, Prupe.1G296100, Prupe.1G296300, Prupe.1G296000, Prupe.1G296600, Prupe.1G291500, Prupe.1G381900, Prupe.5G046700, Prupe.1G292800, Prupe.1G292400, Prupe.2G295700, Prupe.1G291800, Prupe.1G292100, Prupe.1G292600, Prupe.7G237900, Prupe.1G291200, Prupe.1G291700, Prupe.8G021800, Prupe.1G296900, Prupe.1G291600, Prupe.1G292000
6. castasterone + dioxygen + a reduced two electron carrier => 26-hydroxycastasterone + H2O + an oxidized electron carrier (EC 1.14.14)
   enzyme: castasterone C-26 hydroxylase, encoded by Prupe.1G291100, Prupe.1G534600, Prupe.2G295800, Prupe.1G296100, Prupe.1G296300, Prupe.1G296000, Prupe.1G296600, Prupe.1G291500, Prupe.1G381900, Prupe.5G046700, Prupe.1G292800, Prupe.1G292400, Prupe.2G295700, Prupe.1G291800, Prupe.1G292100, Prupe.1G292600, Prupe.7G237900, Prupe.1G291200, Prupe.1G291700, Prupe.8G021800, Prupe.1G296900, Prupe.1G291600, Prupe.1G292000

Genes (23): Prupe.1G291100, Prupe.1G534600, Prupe.2G295800, Prupe.1G296100, Prupe.1G296300, Prupe.1G296000, Prupe.1G296600, Prupe.1G291500, Prupe.1G381900, Prupe.5G046700, Prupe.1G292800, Prupe.1G292400, Prupe.2G295700, Prupe.1G291800, Prupe.1G292100, Prupe.1G292600, Prupe.7G237900, Prupe.1G291200, Prupe.1G291700, Prupe.8G021800, Prupe.1G296900, Prupe.1G291600, Prupe.1G292000

The pathway described above is: brassinosteroids inactivation

Identifier: PWY-6546
Pathway class: Metabolite Inactivation; Metabolic Clusters; Plant Hormone Degradation
Linked pathways: brassinolide -> brassinosteroid biosynthesis II -> brassinosteroid biosynthesis I; castasterone -> brassinosteroid biosynthesis II -> brassinosteroid biosynthesis I
Evidence in the reference record: experimental
References: PMID 14605216, 16214889

Summary (from the reference record of this pathway):
Brassinosteroids (BR) are growth-promoting plant hormones. Brassinolide is the most active BR, whereas 26-hydroxybrassinolide is an inactive hormone [PMID 14605216]. Two CYP450s have been identified in Arabidopsis to inactivate BR, however via different biochemical mechanisms. CYP734A1 (previously called CYP72B1) was shown, biochemically and genetically, to be a C-26 hydroxylase that inactivates BR by converting brassinolide and castasteron to 26-hydroxybrassinolide and 26-hydroxycastasterone, respectively [PMID 14605216]. CYP72C1 is a homolog of CYP734A1. Although metabolite analysis of CYP72C1 over-expression mutant indicated that brassinolide, castasterone, 6-deoxocastasterone, 3-dehydro-6-deoxoteasterone, 6-deoxotyphasterol and typhasterol are all potential substrates of CYP72C1, no corresponding C-26 hydroxylation products was found [PMID 15773851]. The mode of action for CYP72C1 is unclear. In addition to 26-hydroxylation, BR may be inactivated by 23-O-glucosulation. Over-expression of the Arabidopsis UDP-glucosyltransferase UGT73C5 in Arabidopsis plants led to BR-deficient phenotypes. Feeding the UGT73C5-overexpressing plants with castasterone (CS) and brassinolide (BL) caused a two orders of magnitude increase of 23-O-glucosides of CS and BL. The results suggested a role of glucosylation by UGT73C5 in BR homeostasis [PMID 16214889]. A brassinosteroid sulfotransferase activity was also found in Arabidopsis which indicating another possible route of BR-inactivation [PMID 17039368].
